A KEGG organism pathway
Organism: Zymomonas mobilis subsp. mobilis CP4 = NRRL B-14023 (Prokaryotes > Bacteria > Alphaproteobacteria > Zymomonas)
Derived from the reference map by orthology, which does not show that the pathway is active here.

Genes:
* ZCP4_0711: succinate dehydrogenase subunit

The pathway described above: Butanoate metabolism - Zymomonas mobilis subsp. mobilis CP4 = NRRL B-14023
KEGG pathway zmi00650
Class: Metabolism > Carbohydrate metabolism
